# Xanthomonas oryzae pv. oryzae MAI73

Carbohydrate-active enzymes of this genome, by CAZy family (locus or protein name [GenBank protein]).
Taxonomy ID: 64187
Lineage: cellular organisms; Bacteria; Pseudomonadati; Pseudomonadota; Gammaproteobacteria; Lysobacterales; Lysobacteraceae; Xanthomonas; Xanthomonas oryzae
Glycoside Hydrolases (GH) in 73 proteins; GlycosylTransferases (GT) in 41 proteins; Polysaccharide Lyases (PL) in 1 proteins; Carbohydrate Esterases (CE) in 5 proteins; Carbohydrate-Binding Modules (CBM) in 14 proteins

GH2
  BVV17_15735 [AUI94946.1]
  BVV17_03795 [AUI93225.1]
GH3
  BVV17_14625 [AUI94783.1]
  BVV17_19860 [AUI95540.1]
  BVV17_21660 [AUI95775.1]
  BVV17_15740 [AUI94947.1]
  BVV17_15305 [AUI94883.1]
  BVV17_09680 [AUI96114.1]
GH5
  BVV17_09710 [AUI94056.1]
  BVV17_00165 [AUI92709.1]
  BVV17_00190 [AUI92711.1]
  BVV17_00180 [AUI92710.1]
GH5+CBM2
  BVV17_03405 [AUI93165.1]
GH5+CBM63
  BVV17_03265 [AUI93149.1]
GH6
  BVV17_03270 [AUI93150.1]
GH10
  BVV17_21725 [AUI95784.1]
GH12
  BVV17_18285 [AUI96262.1]
GH13
  BVV17_00600 [AUI92763.1]
  BVV17_01910 [AUI92949.1]
  BVV17_18200 [AUI95306.1]
GH15
  BVV17_21000 [AUI95688.1]
  BVV17_16865 [AUI95116.1]
GH18
  BVV17_15720 [AUI96216.1]
GH19
  BVV17_02795 [AUI93086.1]
GH23
  BVV17_18575 [AUI96267.1]
  BVV17_12785 [AUI94528.1]
GH23+CBM50
  BVV17_05750 [AUI93510.1]
  BVV17_08390 [AUI96088.1]
GH28
  BVV17_03640 [AUI93201.1]
  BVV17_12445 [AUI94478.1]
GH29
  BVV17_15715 [AUI94945.1]
  BVV17_15455 [AUI94906.1]
GH30
  BVV17_04995 [AUI93397.1]
GH33
  BVV17_15825 [AUI94959.1]
GH35
  BVV17_13295 (fragment) [AUI94594.1]
  BVV17_13305 (fragment) [AUI94596.1]
  BVV17_13290 (fragment) [AUI94593.1]
  BVV17_15800 [AUI94956.1]
GH37
  BVV17_03340 (TreA) [AUI93159.1]
GH43
  BVV17_21750 [AUI95787.1]
  BVV17_13250 [AUI96166.1]
GH43+CBM91
  BVV17_21655 [AUI96340.1]
GH51
  BVV17_16520 [AUI96229.1]
GH67
  BVV17_21640 [AUI95772.1]
GH73
  BVV17_10695 [AUI94218.1]
GH77
  BVV17_01905 [AUI95961.1]
GH84
  BVV17_20245 [AUI95592.1]
GH89
  BVV17_03800 [AUI93226.1]
GH92
  BVV17_15790 [AUI94955.1]
GH94
  BVV17_21445 [AUI96335.1]
GH98+CBM35
  BVV17_04500 [AUI93327.1]
GH103
  BVV17_21945 [AUI95813.1]
  BVV17_03645 [AUI93202.1]
  BVV17_20920 [AUI95675.1]
GH104
  BVV17_09440 [AUI94019.1]
GH113
  BVV17_18355 [AUI95325.1]
GH115
  BVV17_21440 [AUI95743.1]
GH121
  BVV17_13255 [AUI94586.1]
GH125
  BVV17_15785 [AUI94954.1]
GH144
  BVV17_12155 [AUI94433.1]
GH158
  BVV17_04350 [AUI93308.1]
GH186
  BVV17_21880 [AUI95807.1]
GHnc
  BVV17_01830 [AUI95959.1]
  BVV17_05995 [AUI93547.1]
  BVV17_03650 [AUI93203.1]
GHnc+GH13
  BVV17_00605 [AUI92764.1]
GT2
  BVV17_21030 [AUI95693.1]
  BVV17_02570 [AUI93050.1]
  BVV17_18825 [AUI95392.1]
  BVV17_09135 [AUI93973.1]
  BVV17_18370 [AUI95326.1]
  BVV17_19455 [AUI95488.1]
  BVV17_03845 [AUI93233.1]
  BVV17_03435 [AUI93168.1]
  BVV17_18380 [AUI95327.1]
  BVV17_15585 [AUI94923.1]
  BVV17_20115 [AUI95575.1]
GT2+GT2
  BVV17_10590 [AUI94197.1]
GT2+GTnc
  BVV17_15935 [AUI96219.1]
GT4
  BVV17_05595 [AUI93491.1]
  BVV17_09170 [AUI93980.1]
  BVV17_09165 [AUI93979.1]
  BVV17_18835 (fragment) [AUI95394.1]
  BVV17_18020 [AUI95282.1]
  BVV17_13490 [AUI94622.1]
GT5
  BVV17_01890 [AUI95960.1]
GT9
  BVV17_05820 [AUI93519.1]
GT19
  BVV17_14850 [AUI96199.1]
GT20
  BVV17_16870 [AUI95117.1]
GT25
  BVV17_00655 [AUI92774.1]
GT26
  BVV17_13465 [AUI96171.1]
GT28
  BVV17_04275 [AUI93294.1]
GT30
  BVV17_18005 [AUI95279.1]
GT32
  BVV17_13145 [AUI94576.1]
GT41
  BVV17_05045 [AUI93405.1]
GT51
  BVV17_15590 [AUI94924.1]
  BVV17_15930 [AUI94977.1]
  BVV17_17550 [AUI95215.1]
GT70
  BVV17_13475 [AUI94619.1]
GT94
  BVV17_13485 [AUI94621.1]
GT119
  BVV17_04270 [AUI93293.1]
  BVV17_03615 [AUI93198.1]
GT121
  BVV17_02565 [AUI93049.1]
  BVV17_18015 [AUI95281.1]
GTnc
  BVV17_03985 [AUI93251.1]
  BVV17_18420 [AUI95332.1]
PL4
  BVV17_18275 [AUI95316.1]
CE4+GH153
  BVV17_03850 [AUI93234.1]
CE8
  BVV17_12435 [AUI94477.1]
CE9
  BVV17_03830 [AUI95994.1]
CE11
  BVV17_04305 [AUI93300.1]
CE20
  BVV17_21645 [AUI95773.1]
CBM32
  BVV17_12135 [AUI94429.1]
CBM48+GH13
  BVV17_00595 [AUI95937.1]
  BVV17_17020 [AUI95136.1]
  BVV17_01920 [AUI92951.1]
  BVV17_01895 [AUI92947.1]
  BVV17_01900 [AUI92948.1]
CBM50
  BVV17_09335 [AUI94005.1]
  BVV17_02540 [AUI93045.1]